Organism: Punica granatum
Source: MapMan bin assignment (PLAZA 5.0)

Genes assigned to this bin (3):
- PGR102G2928
- PGR119G0258
- PGR142G2083

MapMan bin: Protein biosynthesis > ribosome biogenesis > small ribosomal subunit (SSU) > SSU proteome > component RPS27
Identifier: 17.1.3.1.28
Parent bin: Protein biosynthesis > ribosome biogenesis > small ribosomal subunit (SSU) > SSU proteome
